A KEGG organism pathway
Organism: Fibrella sp. ES10-3-2-2 (Prokaryotes > Bacteria > Bacteroidota > Fibrella)
Genes are placed on KEGG's reference pathway by orthology. The organism may not use every step.

[Reaction sequence 1]
(1) Phosphatidate => CDP-diacylglycerol. CTP + Phosphatidate <=> Diphosphate + CDP-diacylglycerol (R01799, EC 2.7.7.41). Catalysed by phosphatidate cytidylyltransferase: A6C57_14155.
(2) CDP-diacylglycerol => Phosphatidylserine. CDP-diacylglycerol + L-Serine <=> CMP + Phosphatidylserine (R01800, EC 2.7.8.8). Catalysed by CDP-diacylglycerol---serine O-phosphatidyltransferase: A6C57_24600.
(3) Phosphatidylserine => Phosphatidylethanolamine. Phosphatidylserine <=> Phosphatidylethanolamine + CO2 (R02055, EC 4.1.1.65). Catalysed by phosphatidylserine decarboxylase: A6C57_04710.

[Further reactions]
1,2-Diacyl-sn-glycerol => Phosphatidate. ATP + 1,2-Diacyl-sn-glycerol <=> ADP + Phosphatidate (R02240, EC 2.7.1.107). Catalysed by diacylglycerol kinase (ATP): A6C57_14205.
Phosphatidylcholine => 1-Acyl-sn-glycero-3-phosphocholine. Phosphatidylcholine + H2O <=> 1-Acyl-sn-glycero-3-phosphocholine + Fatty acid (R01315, EC 3.1.1.4). Catalysed by phospholipase A1/A2: A6C57_10690.
Phosphatidylcholine => 2-Acyl-sn-glycero-3-phosphocholine. Phosphatidylcholine + H2O <=> 2-Acyl-sn-glycero-3-phosphocholine + Fatty acid (R01316, EC 3.1.1.32). Catalysed by phospholipase A1/A2: A6C57_10690.
sn-Glycero-3-phosphocholine => sn-Glycerol 3-phosphate + Choline. sn-Glycero-3-phosphocholine + H2O <=> Choline + sn-Glycerol 3-phosphate (R01030, EC 3.1.4.46). Catalysed by glycerophosphoryl diester phosphodiesterase: A6C57_07680, A6C57_18950, A6C57_25585.
sn-Glycerol 3-phosphate <=> Glycerone phosphate. sn-Glycerol 3-phosphate + NAD+ <=> Glycerone phosphate + NADH + H+ (R00842, EC 1.1.1.94). Catalysed by glycerol-3-phosphate dehydrogenase (NAD(P)+): A6C57_10365.
1-Acyl-sn-glycerol 3-phosphate => Phosphatidate. Phosphatidate + CoA <=> 1-Acyl-sn-glycerol 3-phosphate + Acyl-CoA (R02241, EC 2.3.1.51). Catalysed by 1-acyl-sn-glycerol-3-phosphate acyltransferase: A6C57_08890, A6C57_14315.
sn-Glycerol 3-phosphate <=> Glycerone phosphate. sn-Glycerol 3-phosphate + NADP+ <=> Glycerone phosphate + NADPH + H+ (R00844, EC 1.1.1.94). Catalysed by glycerol-3-phosphate dehydrogenase (NAD(P)+): A6C57_10365.
sn-Glycerol 3-phosphate <=> Glycerone phosphate. sn-Glycerol 3-phosphate + FAD <=> Glycerone phosphate + FADH2 (R00848, EC 1.1.5.3). Catalysed by glycerol-3-phosphate dehydrogenase: A6C57_08785.
sn-Glycerol 3-phosphate => 1-Acyl-sn-glycerol 3-phosphate. Acyl phosphate + sn-Glycerol 3-phosphate <=> 1-Acyl-sn-glycerol 3-phosphate + Orthophosphate (R12241, EC 2.3.1.275). Catalysed by acyl phosphate:glycerol-3-phosphate acyltransferase: A6C57_09140.
Phosphatidylserine => 2-Acyl-sn-glycero-3-phosphoserine. Phosphatidylserine + H2O <=> 2-Acyl-sn-glycero-3-phosphoserine + Fatty acid (R04034, EC 3.1.1.32). Catalysed by phospholipase A1/A2: A6C57_10690.
Ethanolamine <=> Acetaldehyde. Ethanolamine <=> Acetaldehyde + Ammonia (R00749, EC 4.3.1.7). Catalysed by ethanolamine ammonia-lyase large subunit: A6C57_07495; ethanolamine ammonia-lyase small subunit: A6C57_07485.
Phosphatidylethanolamine => 1-Acyl-sn-glycero-3-phosphoethanolamine. Phosphatidylethanolamine + H2O <=> 1-Acyl-sn-glycero-3-phosphoethanolamine + Fatty acid (R02053, EC 3.1.1.4). Catalysed by phospholipase A1/A2: A6C57_10690.
sn-Glycero-3-phosphoethanolamine => Ethanolamine + sn-Glycerol 3-phosphate. sn-Glycero-3-phosphoethanolamine + H2O <=> Ethanolamine + sn-Glycerol 3-phosphate (R01470, EC 3.1.4.46). Catalysed by glycerophosphoryl diester phosphodiesterase: A6C57_07680, A6C57_18950, A6C57_25585.
Phosphatidylethanolamine => 2-Acyl-sn-glycero-3-phosphoethanolamine. Phosphatidylethanolamine + H2O <=> 2-Acyl-sn-glycero-3-phosphoethanolamine + Fatty acid (R02054, EC 3.1.1.32). Catalysed by phospholipase A1/A2: A6C57_10690.

[Other genes on the map]
A6C57_03545: phosphatidylglycerophosphatase

The pathway described above: Glycerophospholipid metabolism - Fibrella sp. ES10-3-2-2
KEGG pathway fib00564
Class: Metabolism > Lipid metabolism

[Modules complete in this genome]
Phosphatidylethanolamine (PE) biosynthesis, PA => PS => PE (M00093)
